# Inositol phosphate metabolism - Brucella ovis
KEGG pathway bov00562
Organism: Brucella ovis (Prokaryotes > Bacteria > Alphaproteobacteria > Brucella)
Genes are placed on KEGG's reference pathway by orthology. The organism may not use every step.
Class: Metabolism > Carbohydrate metabolism

[Reactions]
1D-myo-Inositol 3-phosphate => myo-Inositol. 1D-myo-Inositol 3-phosphate + H2O <=> myo-Inositol + Orthophosphate (R01187, EC 3.1.3.25). Catalysed by myo-inositol-1(or 4)-monophosphatase: BOV_A0673, BOV_1653, BOV_A0192.
Inositol 1-phosphate => myo-Inositol. Inositol 1-phosphate + H2O <=> myo-Inositol + Orthophosphate (R01185, EC 3.1.3.25). Catalysed by myo-inositol-1(or 4)-monophosphatase: BOV_A0673, BOV_1653, BOV_A0192.
myo-Inositol <=> 2,4,6/3,5-Pentahydroxycyclohexanone. myo-Inositol + NAD+ <=> 2,4,6/3,5-Pentahydroxycyclohexanone + NADH + H+ (R01183, EC 1.1.1.18). Catalysed by myo-inositol 2-dehydrogenase / D-chiro-inositol 1-dehydrogenase: idhA (BOV_A0667).
2,4,6/3,5-Pentahydroxycyclohexanone <=> 3D-3,5/4-Trihydroxycyclohexane-1,2-dione. 2,4,6/3,5-Pentahydroxycyclohexanone <=> 3D-3,5/4-Trihydroxycyclohexane-1,2-dione + H2O (R02782, EC 4.2.1.44). Catalysed by inosose dehydratase: iolE (BOV_A0671).
3D-3,5/4-Trihydroxycyclohexane-1,2-dione => 5-Deoxy-D-glucuronate. 3D-3,5/4-Trihydroxycyclohexane-1,2-dione + H2O <=> 5-Deoxy-D-glucuronate (R08603, EC 3.7.1.22). Catalysed by 3D-(3,5/4)-trihydroxycyclohexane-1,2-dione acylhydrolase (decyclizing): iolD (BOV_A0670).
5-Deoxy-D-glucuronate <=> 2-Deoxy-5-keto-D-gluconic acid (R08503, EC 5.3.1.30). Catalysed by 5-deoxy-glucuronate isomerase: iolB (BOV_A0672).
3-Oxopropanoate => Acetyl-CoA. 3-Oxopropanoate + CoA + NAD+ <=> Acetyl-CoA + CO2 + NADH + H+ (R00705, EC 1.2.1.18, 1.2.1.27). Catalysed by malonate-semialdehyde dehydrogenase (acetylating) / methylmalonate-semialdehyde dehydrogenase: mmsA (BOV_1765).
3-Oxopropanoate => Acetyl-CoA. 3-Oxopropanoate + CoA + NADP+ <=> Acetyl-CoA + CO2 + NADPH + H+ (R00706, EC 1.2.1.18). Catalysed by malonate-semialdehyde dehydrogenase (acetylating) / methylmalonate-semialdehyde dehydrogenase: mmsA.
Glycerone phosphate => D-Glyceraldehyde 3-phosphate. D-Glyceraldehyde 3-phosphate <=> Glycerone phosphate (R01015, EC 5.3.1.1). Catalysed by triosephosphate isomerase (TIM): tpiA-2 (BOV_1097).
myo-Inositol 4-phosphate => myo-Inositol. myo-Inositol 4-phosphate + H2O <=> myo-Inositol + Orthophosphate (R01186, EC 3.1.3.25). Catalysed by myo-inositol-1(or 4)-monophosphatase: BOV_A0673, BOV_1653, BOV_A0192.
1D-chiro-Inositol <=> 1-Keto-D-chiro-inositol. 1D-chiro-Inositol + NAD+ <=> 1-Keto-D-chiro-inositol + NADH + H+ (R09951, EC 1.1.1.369). Catalysed by myo-inositol 2-dehydrogenase / D-chiro-inositol 1-dehydrogenase: idhA.
